Galactose metabolism in Winogradskyella ouciana

Class: Carbohydrate metabolism. Proteins placed by automatic annotation (unreviewed entries).

Member: UDP-glucose--hexose-1-phosphate uridylyltransferase (EC 2.7.7.12). Genes: F1003_05485 (A0A7K1GB75)
  alpha-D-galactose 1-phosphate + UDP-alpha-D-glucose = alpha-D-glucose 1-phosphate + UDP-alpha-D-galactose [RHEA:13989]
Member: UDP-glucose 4-epimerase (EC 5.1.3.2). Genes: galE (F1003_14575, A0A7K1GGC1)
  UDP-alpha-D-glucose = UDP-alpha-D-galactose [RHEA:22168]
